UMP biosynthesis via salvage pathway in Lentibacillus cibarius

Class: Pyrimidine metabolism. Proteins placed by automatic annotation (unreviewed entries).

Sub-pathway: UMP from uracil
Step 1 of 1: uracil phosphoribosyltransferase (EC 2.4.2.9). Genes: upp (FH966_03005, A0A549YFZ7)
  UMP + diphosphate = 5-phospho-alpha-D-ribose 1-diphosphate + uracil [RHEA:13017]

Sub-pathway: UMP from uridine
Step 1 of 1: uridine/cytidine kinase (EC 2.7.1.48). Genes: udk (FH966_14340, A0A549YLP5)
  uridine + ATP = UMP + ADP + H(+) [RHEA:16825]
  cytidine + ATP = CMP + ADP + H(+) [RHEA:24674]
